A KEGG organism pathway
Organism: Leucoraja erinaceus (little skate) (Eukaryotes > Animals > other Vertebrates > Cartilaginous fishes)
Genes are placed on KEGG's reference pathway by orthology. The organism may not use every step.

Reactions:
- (Glc)3 (GlcNAc)2 (Man)9 (PP-Dol)1 + Protein asparagine => Dolichyl diphosphate + (Glc)3 (GlcNAc)2 (Man)9 (Asn)1. Protein asparagine + G00008 <=> Dolichyl diphosphate + G00009 (R05976, EC 2.4.99.18). Catalysed by dolichyl-diphosphooligosaccharide---protein glycosyltransferase: stt3b (129709007), stt3a (129712429); dolichyl-diphosphooligosaccharide---protein glycosyltransferase subunit 1 (ribophorin I): rpn1 (129704670); dolichyl-diphosphooligosaccharide---protein glycosyltransferase subunit 2 (ribophorin II): rpn2 (129707363); dolichyl-diphosphooligosaccharide---protein glycosyltransferase subunit DAD1/OST2: dad1 (129696247); dolichyl-diphosphooligosaccharide---protein glycosyltransferase subunit DDOST/WBP1: ddost (129711505); dolichyl-diphosphooligosaccharide---protein glycosyltransferase subunit MAGT1/TUSC3: tusc3 (129697231), 129702374; oligosaccharyltransferase complex subunit OSTC: ostc (129699388); transmembrane protein 258: tmem258 (129705774); dolichyl-diphosphooligosaccharide--protein glycosyltransferase subunit KCP2: krtcap2 (129715762).
- (GlcNAc)2 (Man)9 (Asn)1 => (GlcNAc)2 (Man)8 (Asn)1. H2O + G00011 <=> D-Mannose + G10694 (R06722, EC 3.2.1.209). Catalysed by endoplasmic reticulum Man9GlcNAc2 1,2-alpha-mannosidase: man1b1b (129711933).
- (GlcNAc)2 (Man)8 (Asn)1 => (GlcNAc)2 (Man)5 (Asn)1. G10694 + 3 H2O <=> G00012 + 3 D-Mannose (R12479, EC 3.2.1.113). Catalysed by mannosyl-oligosaccharide alpha-1,2-mannosidase: man1a1 (129697303), man1a2 (129702506), 129709790.
- (GlcNAc)2 (Man)5 (Asn)1 => (GlcNAc)3 (Man)5 (Asn)1. UDP-N-acetyl-D-glucosamine + G00012 <=> UDP + G00013 (R05983, EC 2.4.1.101). Catalysed by alpha-1,3-mannosyl-glycoprotein beta-1,2-N-acetylglucosaminyltransferase: mgat1b (129695098).
- (GlcNAc)3 (Man)5 (Asn)1 => (GlcNAc)3 (Man)3 (Asn)1. G00013 + 2 H2O <=> G00014 + 2 alpha-D-Mannose (R05984, EC 3.2.1.114). Catalysed by alpha-mannosidase II: man2a1 (129695847), man2a2 (129713516).
- (GlcNAc)3 (Man)3 (Asn)1 => (GlcNAc)4 (Man)3 (Asn)1. UDP-N-acetyl-D-glucosamine + G00014 <=> UDP + G00015 (R05985, EC 2.4.1.143). Catalysed by alpha-1,6-mannosyl-glycoprotein beta-1,2-N-acetylglucosaminyltransferase: mgat2 (129700532).
- (GlcNAc)4 (Man)3 (Asn)1 => Core fucose. GDP-L-fucose + G00015 <=> GDP + Core fucose (R05988, EC 2.4.1.68). Catalysed by glycoprotein 6-alpha-L-fucosyltransferase: 129700355.
- Core fucose => (Gal)2 (GlcNAc)4 (LFuc)1 (Man)3 (Asn)1. 2 UDP-D-galactose + Core fucose <=> 2 UDP + G00017 (R05989, EC 2.4.1.38). Catalysed by beta-1,4-galactosyltransferase 1: 129695578; beta-1,4-galactosyltransferase 2: b4galt2 (129700870), 129711099; beta-1,4-galactosyltransferase 3: 129698251, b4galt3 (129708716).
- (GlcNAc)3 (Man)3 (Asn)1 => (GlcNAc)3 (LFuc)1 (Man)3 (Asn)1. GDP-L-fucose + G00014 <=> GDP + G10770 (R09319, EC 2.4.1.68). Catalysed by glycoprotein 6-alpha-L-fucosyltransferase: 129700355.
- (Gal)1 (GlcNAc)3 (LFuc)1 (Man)3 (Asn)1 => (Gal)1 (GlcNAc)2 (LFuc)1 (Man)3 (Asn)1. G13057 + H2O <=> N-Acetyl-D-glucosamine + G13058 (R09323, EC 3.2.1.52). Catalysed by hexosaminidase: 129706849, 129708078.
- UDP-N-acetyl-D-glucosamine + N-Acetyl-D-glucosaminyldiphosphodolichol <=> UDP + N,N'-Chitobiosyldiphosphodolichol (R05970, EC 2.4.1.141). Catalysed by beta-1,4-N-acetylglucosaminyltransferase: alg13 (129702407); beta-1,4-N-acetylglucosaminyltransferase: alg14 (129700777).
- GDP-D-mannose + N,N'-Chitobiosyldiphosphodolichol <=> GDP + G00003 (R05972, EC 2.4.1.142). Catalysed by beta-1,4-mannosyltransferase: alg1 (129706763).
- GDP-D-mannose + G00003 <=> GDP + G00004 (R05973, EC 2.4.1.132). Catalysed by alpha-1,3/alpha-1,6-mannosyltransferase: alg2 (129713910).
- UDP-N-acetyl-D-glucosamine + G00015 <=> UDP + G00020 (R05987, EC 2.4.1.145). Catalysed by alpha-1,3-mannosylglycoprotein beta-1,4-N-acetylglucosaminyltransferase A/B: mgat4a (129697862), mgat4b (129701580).
- G00005 + GDP-D-mannose <=> G10526 + GDP (R06127, EC 2.4.1.131). Catalysed by alpha-1,2-mannosyltransferase: alg11 (129698364).
- G10526 + GDP-D-mannose <=> G00006 + GDP (R06128, EC 2.4.1.131). Catalysed by alpha-1,2-mannosyltransferase: alg11.
- GDP-D-mannose + G00004 <=> GDP + G00005 (R06238, EC 2.4.1.257). Catalysed by alpha-1,3/alpha-1,6-mannosyltransferase: alg2.
- Dolichyl phosphate D-mannose + G00006 <=> Dolichyl phosphate + G10595 (R06258, EC 2.4.1.258). Catalysed by alpha-1,3-mannosyltransferase: alg3 (129703240).
- Dolichyl phosphate D-mannose + G10596 <=> Dolichyl phosphate + G10597 (R06260, EC 2.4.1.260). Catalysed by alpha-1,6-mannosyltransferase: alg12 (129707764).
- Dolichyl phosphate D-mannose + G10597 <=> Dolichyl phosphate + G00007 (R06261, EC 2.4.1.261). Catalysed by alpha-1,2-mannosyltransferase: alg9 (129712338).

Interactions and regulation (reference wiring, genes placed by orthology):
- Key: -> activation, -| inhibition, => induced expression, =| repressed expression, --- binding, -+- dissociation, ..> indirect effect, -/- lost interaction, ... state change.
- man1b1b is linked to man1a1/man1a2/129709790 [MAN1A_C] (relation type not given)
- man1a1/man1a2/129709790 [MAN1A_C] is linked to mgat1b (relation type not given)
- mgat1b is linked to man2a1/man2a2 (relation type not given)
- man2a1/man2a2 is linked to mgat2 (relation type not given)

Other genes on the map:
- hexb (129695306): beta-hexosaminidase subunit beta isoform X1 [K12373; EC 3.2.1.52]
- 129696424: carbohydrate 4-sulfotransferase 9 [K09673; EC 2.8.2.-]
- 129700815: CMP-N-acetylneuraminate-beta-1,4-galactoside alpha-2,3-sialyltransferase-like isoform X1 [K00781; EC 2.4.3.6]
- 129705276: carbohydrate 4-sulfotransferase 8 [K09672; EC 2.8.2.-]
- 129705858: N-acetyl-beta-glucosaminyl-glycoprotein 4-beta-N-acetylgalactosaminyltransferase 1-like [K09657; EC 2.4.1.244]
- 129706096: LOW QUALITY PROTEIN: beta-1,4-N-acetylgalactosaminyltransferase 3-like [K09656; EC 2.4.1.244]
- mgat4c (129706441): alpha-1,3-mannosyl-glycoprotein 4-beta-N-acetylglucosaminyltransferase C [K13748; EC 2.4.1.201, 2.4.1.145]
- 129708636: alpha-1,3-mannosyl-glycoprotein 4-beta-N-acetylglucosaminyltransferase C-like [K13748; EC 2.4.1.201, 2.4.1.145]

Compounds on the reference map, across all species:
(GlcNAc)2 (Man)9 (Asn)1; (GlcNAc)2 (Man)5 (Asn)1; (GlcNAc)3 (Man)5 (Asn)1; (GlcNAc)3 (Man)3 (Asn)1; (GlcNAc)4 (Man)3 (Asn)1; Core fucose; (Gal)2 (GlcNAc)4 (LFuc)1 (Man)3 (Asn)1; (GlcNAc)4 (Man)3 (Xyl)1 (Asn)1; (GlcNAc)2 (Man)9 (Asn)1; (GlcNAc)3 (LFuc)2 (Man)3; (GlcNAc)2 (LFuc)1 (Man)3 (Xyl)1 (Asn)1; (GlcNAc)2 (Man)8 (Asn)1; (Gal)2 (GlcNAc)4 (LFuc)1 (Man)3 (Neu5Ac)2 (Asn)1; (GlcNAc)3 (LFuc)1 (Man)3 (Asn)1; (GlcNAc)2 (Man)10 (Asn)1; (GlcNAc)2 (LFuc)2 (Man)3 (Asn)1; (GalNAc)2 (GlcNAc)4 (LFuc)1 (Man)3 (Asn)1; (GlcNAc)2 (Man)13 (Asn)1; (GalNAc)2 (GlcNAc)4 (LFuc)1 (Man)3 (S)2 (Asn)1; (Gal)2 (GlcNAc)4 (LFuc)3 (Man)3 (Xyl)1 (Asn)1; (GlcNAc)2 (Man)15 (Asn)1; (GlcNAc)2 (Man)15 (Asn)1; (GlcNAc)2 (Man)19 (Asn)1; (GlcNAc)2 (Man)23 (Asn)1; (GlcNAc)2 (Man)24 (P)1 (Asn)1; (GlcNAc)2 (Man)31 (P)1 (Asn)1; (Gal)2 (GlcNAc)4 (LFuc)1 (Man)3 (Xyl)1 (Asn)1; (GlcNAc)4 (LFuc)1 (Man)3 (Xyl)1 (Asn)1; (Gal)1 (GlcNAc)3 (LFuc)1 (Man)3 (Asn)1; (Gal)1 (GlcNAc)2 (LFuc)1 (Man)3 (Asn)1; (Gal)1 (GlcNAc)2 (LFuc)2 (Man)3 (Asn)1

This pathway is Various types of N-glycan biosynthesis - Leucoraja erinaceus (little skate).
KEGG pathway leri00513
Class: Metabolism > Glycan biosynthesis and metabolism

Modules complete in this genome:
- N-glycosylation by oligosaccharyltransferase (M00072)

Related pathways:
- N-Glycan biosynthesis
